Organism: Brassica oleracea var. oleracea
Source: Boleracea_oleraceaCyc enzyme list, placed on PMN pathways by enzyme name (computationally predicted pathway/genome database)

Steps:
1. D-myo-inositol (1,3,4)-trisphosphate + ATP => H+ + D-myo-inositol (1,3,4,6)-tetrakisphosphate + ADP (EC 2.7.1.159)
   enzyme: inositol 1,3,4-triphosphate 6 kinase, encoded by Bo1g007860, Bo3g012160, Bo4g021190, Bo9g161830, Bo3g170510, Bo3g088380, Bo7g116370
2. D-myo-inositol (1,3,4,6)-tetrakisphosphate + ATP => H+ + D-myo-inositol 1,3,4,5,6-pentakisphosphate + ADP (EC 2.7.1.140)
   enzyme: inositol 1,3,4,6-tetrakisphosphate 5-kinase, encoded by Bo7g091010, Bo9g014720, Bo9g175430
3. D-myo-inositol (1,3,4)-trisphosphate + ATP => H+ + D-myo-inositol (1,3,4,5)-tetrakisphosphate + ADP (EC 2.7.1.159)
   enzyme: myo-inositol polyphosphate kinase, encoded by Bo1g007860, Bo3g012160, Bo4g021190, Bo9g161830, Bo3g170510, Bo3g088380, Bo7g116370
4. D-myo-inositol (1,3,4,5)-tetrakisphosphate + ATP => H+ + D-myo-inositol 1,3,4,5,6-pentakisphosphate + ADP (EC 2.7.1.151)
   no enzyme is linked to this step in the database
5. ATP + D-myo-inositol 1,3,4,5,6-pentakisphosphate => ADP + phytate + H+ (EC 2.7.1.158)
   enzyme: inositol-1,3,4,5,6-pentakisphosphate 2-kinase, encoded by Bo9g058660, Bo7g060110, Bo8g071310
   follows step 2

Genes (13): Bo1g007860, Bo3g012160, Bo4g021190, Bo9g161830, Bo3g170510, Bo3g088380, Bo7g116370, Bo7g091010, Bo9g014720, Bo9g175430, Bo9g058660, Bo7g060110, Bo8g071310

This is the pathway 1D-myo-inositol hexakisphosphate biosynthesis V (from Ins(1,3,4)P3)

Identifier: PWY-6554
Synonyms: phytate biosynthesis
Pathway class: Phytate Biosynthesis
Linked pathways: phytate -> inositol diphosphates biosynthesis
Evidence in the reference record: computational

Summary (from the reference record of this pathway):
Summary from MetaCyc: General Background 1D-myo-inositol 1,2,3,4,5,6-hexakisphosphate (phytate, phytic acid) is one of the most prevalent forms of phosphorylated inositols in the eukaryotic cell, with a total concentration of 15-100 μM [PMID 3426614, 1684044, 8435066]. It's cellular distribution is not completely known - some of it is soluble, some is "wall-papered" around membranes, while some is bound to proteins [PMID 9838040]. In plant seeds, large amount of phytate are complexed with cations and deposited as globular inclusions in membrane-bound storage bodies [PMID 15700415]. The compound has been proposed to have a number of signaling roles, including regulation of insulin exocytosis [PMID 9114007], regulation of nuclear mRNA export [PMID 10390371, 10683435], binding of the clathrin assembly proteins AP2 and AP3 [PMID 1849645, 1371119], inhibition of clathrin cage assembly [PMID 7814377, 7829485], and inhibition of serine and threonine protein phosphatases that are thought to regulate L-type Ca2+ channels [PMID 9334307]. About This Pathway In plant cells phytate serves as a storage form of myo-inositol, phosphate and mineral nutrients for utilization during seed germination and seedling growth. It is deposited within single-membrane storage organelles referred to as protein bodies and is usually present as mixed complexes with different cations, including K+, Mg2+, Ca2+, Fe2+, and Zn2+, known as phytin [PMID 11590064, 8744268]. Although phytin only makes up about 1% of the seed weight, it may contain up to 80% of the total seed phosphorus [PMID 15700415]. Phytate is also present in other plant tissues and organs such as pollen, roots, tuber and turions in smaller quantities [PMID 14568069]. One phytate biosynthetic pathway found in plants proceeds from D-myo-inositol (1,4,5)-trisphosphate (produced by phospholipase C) as described in 1D-myo-inositol hexakisphosphate biosynthesis I (from Ins(1,4,5)P3) by a series of successive phosphorylations carried out by only two enzymes. A second, indirect pathway, has been suggested to occur via D-myo-inositol (1,3,4)-trisphosphate. The pathway is indirect because D-myo-inositol (1,3,4)-trisphosphate itself is produced from D-myo-inositol (1,4,5)-trisphosphate (see D-myo-inositol (1,3,4)-trisphosphate biosynthesis). However, once formed, D-myo-inositol (1,3,4)-trisphosphate can be phosphorylated by inositol-tetrakisphosphate 1-kinase [multifunctional] (AT5G16760.1), an enzyme that does not recognize D-myo-inositol (1,4,5)-trisphosphate as substrate [PMID 14568069]. The products of AT5G16760.1 are then phosphorylated further by the same enzymes used in 1D-myo-inositol hexakisphosphate biosynthesis I (from Ins(1,4,5)P3).
